LPS lipid A biosynthesis in Candidatus Formimonas warabiya

Class: Bacterial outer membrane biogenesis. Proteins placed by automatic annotation (unreviewed entries).

Member: UDP-N-acetylglucosamine diphosphorylase (EC 2.7.7.23); glucosamine-1-phosphate N-acetyltransferase (EC 2.3.1.157). Genes: glmU (DCMF_21435, A0A3G1KWS2)
  N-acetyl-alpha-D-glucosamine 1-phosphate + UTP + H(+) = UDP-N-acetyl-alpha-D-glucosamine + diphosphate [RHEA:13509]
  alpha-D-glucosamine 1-phosphate + acetyl-CoA = N-acetyl-alpha-D-glucosamine 1-phosphate + CoA + H(+) [RHEA:13725]
